Ergothioneine biosynthesis in Kibdelosporangium phytohabitans

Class: Amino-acid biosynthesis. Proteins placed by automatic annotation (unreviewed entries).

Member: glutamate--cysteine ligase (EC 6.3.2.2). Genes: egtA (AOZ06_20015, A0A0N7F3K6)
  L-cysteine + L-glutamate + ATP = gamma-L-glutamyl-L-cysteine + ADP + phosphate + H(+) [RHEA:13285]
Member: L-histidine N(alpha)-methyltransferase (EC 2.1.1.44). Genes: egtD (AOZ06_20030, A0A0N9HYU6)
  L-histidine + 3 S-adenosyl-L-methionine = hercynine + 3 S-adenosyl-L-homocysteine + 3 H(+) [RHEA:38471]
Member: gamma-glutamyl hercynylcysteine S-oxide synthase (EC 1.14.99.50). Genes: egtB (AOZ06_20020, A0A0N9I331)
  gamma-L-glutamyl-L-cysteine + hercynine + O2 = gamma-L-glutamyl-hercynylcysteine S-oxide + H2O [RHEA:42672]
Member: gamma-glutamyl hercynylcysteine S-oxide hydrolase (EC 3.5.1.118). Genes: egtC (AOZ06_20025, A0A0N9HPI3)
  gamma-L-glutamyl-hercynylcysteine S-oxide + H2O = S-(hercyn-2-yl)-L-cysteine S-oxide + L-glutamate [RHEA:42684]
